Organism: Corticimicrobacter populi. Proteins placed by automatic annotation (unreviewed entries).

Member: cysteine desulfurase (EC 2.8.1.7). Genes: iscS (DD235_08660, A0A2V1K1P6)
  (sulfur carrier)-H + L-cysteine = (sulfur carrier)-SH + L-alanine [RHEA:43892]

Pathway: iron-sulfur cluster biosynthesis (cofactor biosynthesis) in Corticimicrobacter populi.
